One subsystem of AGORA2 Oceanobacillus jeddahense S5, a genome-scale metabolic model of Oceanobacillus jeddahense S5, version 2.01: 26 reactions and 46 genes.
Reactions are grouped by the subsystem they have in other AGORA2 strains.

1. aspartate kinase, irreversible
   L-aspartate + ATP → 4-Phospho-L-aspartate + ADP  (cytoplasm)
   Genes: BN986_RS11880 or BN986_RS15075

2. aspartate-semialdehyde dehydrogenase, EC 1.2.1.11
   L-Aspartate 4-semialdehyde + NADP+ + phosphate ⇌ 4-Phospho-L-aspartate + H+ + NADPH  (cytoplasm)
   Genes: BN986_RS11875

3. choline dehydrogenase, EC 1.1.1.-, 1.1.1.1
   Choline + NAD+ → betaine aldehyde + H+ + NADH  (cytoplasm)
   Genes: BN986_RS21555

4. betaine-aldehyde dehydrogenase, EC 1.2.1.8
   betaine aldehyde + H2O + NAD+ → glycine betaine + 2 H+ + NADH  (cytoplasm)
   Genes: BN986_RS21550 or BN986_RS14095 or BN986_RS17735

5. Betaine-Homocysteine S-Methyltransferase, EC 2.1.1.5
   glycine betaine + L-homocysteine → N,N-dimethylglycine + L-methionine  (cytoplasm)
   Genes: BN986_RS18900

6. betaine-aldehyde dehydrogenase, EC 1.2.1.8
   betaine aldehyde + H2O + NADP+ → glycine betaine + 2 H+ + NADPH  (cytoplasm)
   Genes: BN986_RS14095 or BN986_RS17735 or BN986_RS21550

7. pro-D[c]:oxygen oxidoreductase (deaminating), EC 1.4.3.3
   O2 + D-proline → 1-pyrroline-2-carboxylate + Hydrogen peroxide + H+  (cytoplasm)
   Genes: BN986_RS08565

8. glycerate dehydrogenase, EC 1.1.1.29
   H+ + 3-hydroxypyruvate + NADH ⇌ D-glycerate + NAD+  (cytoplasm)
   Genes: BN986_RS07460

9. Glycerate dehydrogenase (NADP), EC 1.1.1.79, 1.1.1.81
   H+ + 3-hydroxypyruvate + NADPH ⇌ D-glycerate + NADP+  (cytoplasm)
   Genes: BN986_RS07460

10. homoserine dehydrogenase (NADH), EC 1.1.1.3
   L-homoserine + NAD+ ⇌ L-Aspartate 4-semialdehyde + H+ + NADH  (cytoplasm)
   Genes: BN986_RS16900 or BN986_RS19685

11. homoserine dehydrogenase (NADPH), EC 1.1.1.3
   L-homoserine + NADP+ ⇌ L-Aspartate 4-semialdehyde + H+ + NADPH  (cytoplasm)
   Genes: BN986_RS16900 or BN986_RS19685

12. homoserine kinase, EC 2.7.1.39
   ATP + L-homoserine → ADP + H+ + O-phosphonato-L-homoserine(2-)  (cytoplasm)
   Genes: BN986_RS19675

13. Threonine Synthase, EC 4.2.3.1
   H2O + O-phosphonato-L-homoserine(2-) → phosphate + L-threonine  (cytoplasm)
   Genes: BN986_RS19680 or BN986_RS05830

14. Threonine aldolase
   L-threonine → Acetaldehyde + Glycine  (cytoplasm)
   Genes: BN986_RS20770

15. glycine-cleavage complex, EC 1.4.4.2
   Glycine + H+ + Lipoylprotein → S-Aminomethyldihydrolipoylprotein + CO2  (cytoplasm)
   Genes: BN986_RS24745 or BN986_RS24740

16. glycine cleavage complex, EC 2.1.2.10
   S-Aminomethyldihydrolipoylprotein + 5,6,7,8-Tetrahydrofolate → Dihydrolipolprotein + 5,10-Methylenetetrahydrofolate + Ammonium  (cytoplasm)
   Genes: BN986_RS07215 and BN986_RS24735

17. glycine-cleavage complex, EC 1.8.1.4
   Dihydrolipolprotein + NAD+ → H+ + Lipoylprotein + NADH  (cytoplasm)
   Genes: BN986_RS26210 or BN986_RS12890 or (BN986_RS07215 and unknown gene) or (BN986_RS24745 and BN986_RS24740 and BN986_RS07215)

18. Glycine Hydroxymethyltransferase, Reversible, EC 2.1.2.1
   L-serine + 5,6,7,8-Tetrahydrofolate ⇌ Glycine + H2O + 5,10-Methylenetetrahydrofolate  (cytoplasm)
   Genes: BN986_RS03530

19. glycine C-acetyltransferase, EC 2.3.1.29
   Acetyl-CoA + Glycine ⇌ L-2-amino-3-oxobutanoic acid + CoA  (cytoplasm)
   Genes: BN986_RS03085

20. L-threonine dehydrogenase, EC 1.1.1.103
   NAD+ + L-threonine → L-2-amino-3-oxobutanoic acid + H+ + NADH  (cytoplasm)
   Genes: BN986_RS03090

21. L-Threonine Deaminase, EC 4.3.1.19
   L-threonine → 2-Oxobutanoate + Ammonium  (cytoplasm)
   Genes: BN986_RS06080 or BN986_RS06650

22. 3-Phospho-D-glycerateNAD+ 2-oxidoreductase, EC 1.1.1.95
   3-Phospho-D-glycerate + NAD+ ⇌ 3-phosphonatooxypyruvate(3-) + H+ + NADH  (cytoplasm)
   Genes: BN986_RS09085 or BN986_RS23865 or BN986_RS06030 or BN986_RS23010 or BN986_RS07820 or BN986_RS19040 or BN986_RS23225 or BN986_RS17640 or BN986_RS19095 or BN986_RS08990 or BN986_RS05020 or BN986_RS05505 or BN986_RS21070

23. phosphoserine phosphatase (d_Serine), EC 3.1.3.3
   H2O + D-O-Phosphoserine → phosphate + D-serine  (cytoplasm)
   Genes: BN986_RS20590

24. d_Serine deaminase, EC 4.3.1.18
   D-serine → Ammonium + Pyruvate  (cytoplasm)
   Genes: BN986_RS23265

25. Phosphoserine Phosphatase (L-Serine), EC 3.1.3.3
   H2O + O-Phospho-L-serine → phosphate + L-serine  (cytoplasm)
   Genes: BN986_RS20590

26. sarcosine oxidase, EC 1.5.3.1
   H2O + O2 + Sarcosine → formaldehyde + Glycine + Hydrogen peroxide  (cytoplasm)
   Genes: (BN986_RS17705 or BN986_RS08550 or BN986_RS08545) and BN986_RS19120

Subsystem: Glycine, serine, alanine, and threonine metabolism